Glycine biosynthesis in Sphingomonas aurantiaca

Class: Amino-acid biosynthesis. Proteins placed by automatic annotation (unreviewed entries).

Sub-pathway: glycine from L-serine
Step 1 of 1: glycine hydroxymethyltransferase (EC 2.1.2.1). Genes: glyA (C8J26_0457, A0A2T5GS70)
  (6R)-5,10-methylene-5,6,7,8-tetrahydrofolate + glycine + H2O = (6S)-5,6,7,8-tetrahydrofolate + L-serine [RHEA:15481]
